# Lipid metabolism > fatty acid biosynthesis > endoplasmic reticulum-localized fatty acid elongase (FAE) system > fatty acid elongation complex > 3-ketoacyl-CoA reductase (KCR)

Organism: Tarenaya hassleriana
Source: MapMan bin assignment (PLAZA 5.0)

Genes assigned to this bin (2):
- THA.LOC104816700
- THA.LOC104807739

Identifier: 5.1.6.1.1
Parent bin: Lipid metabolism > fatty acid biosynthesis > endoplasmic reticulum-localized fatty acid elongase (FAE) system > fatty acid elongation complex
